Organism: Novosphingobium mathurense. Proteins placed by automatic annotation (unreviewed entries).

Sub-pathway: thiamine phosphate from 4-amino-2-methyl-5-diphosphomethylpyrimidine and 4-methyl-5-(2-phosphoethyl)-thiazole
Step 1 of 1: thiamine phosphate synthase (EC 2.5.1.3). Genes: thiE (SAMN06295987_1011101, A0A1U6H2C5)
  2-[(2R,5Z)-2-carboxy-4-methylthiazol-5(2H)-ylidene]ethyl phosphate + 4-amino-2-methyl-5-(diphosphooxymethyl)pyrimidine + 2 H(+) = thiamine phosphate + CO2 + diphosphate [RHEA:47844]
  2-(2-carboxy-4-methylthiazol-5-yl)ethyl phosphate + 4-amino-2-methyl-5-(diphosphooxymethyl)pyrimidine + 2 H(+) = thiamine phosphate + CO2 + diphosphate [RHEA:47848]
  4-methyl-5-(2-phosphooxyethyl)-thiazole + 4-amino-2-methyl-5-(diphosphooxymethyl)pyrimidine + H(+) = thiamine phosphate + diphosphate [RHEA:22328]

Sub-pathway: thiamine diphosphate from thiamine phosphate
Step 1 of 1: thiamine-phosphate kinase (EC 2.7.4.16). Genes: thiL (SAMN06295987_1011079, A0A1U6H251)
  thiamine phosphate + ATP = thiamine diphosphate + ADP [RHEA:15913]

Not placed at a step:
Member: phosphomethylpyrimidine synthase (EC 4.1.99.17). Genes: thiC (SAMN06295987_105216, A0A1U6ICB0)
  5-amino-1-(5-phospho-beta-D-ribosyl)imidazole + S-adenosyl-L-methionine = 4-amino-2-methyl-5-(phosphooxymethyl)pyrimidine + CO + 5'-deoxyadenosine + formate + L-methionine + 3 H(+) [RHEA:24840]
Member: thiazole synthase (EC 2.8.1.10). Genes: thiG (SAMN06295987_10222, A0A1U6HB54)
  [ThiS sulfur-carrier protein]-C-terminal-Gly-aminoethanethioate + 2-iminoacetate + 1-deoxy-D-xylulose 5-phosphate = [ThiS sulfur-carrier protein]-C-terminal Gly-Gly + 2-[(2R,5Z)-2-carboxy-4-methylthiazol-5(2H)-ylidene]ethyl phosphate + 2 H2O + H(+) [RHEA:26297]
Member: aminopyrimidine aminohydrolase (EC 3.5.99.2). Genes: SAMN06295987_103235 (A0A1U6HWY1)
  4-amino-5-aminomethyl-2-methylpyrimidine + H2O = 4-amino-5-hydroxymethyl-2-methylpyrimidine + NH4(+) [RHEA:31799]
  thiamine + H2O = 5-(2-hydroxyethyl)-4-methylthiazole + 4-amino-5-hydroxymethyl-2-methylpyrimidine + H(+) [RHEA:17509]
Other members. Genes: SAMN06295987_11044 (A0A1U6IP54)

Pathway: thiamine diphosphate biosynthesis (cofactor biosynthesis) in Novosphingobium mathurense.
